Pyridoxine 5'-phosphate biosynthesis in Ignatzschineria ureiclastica

Class: Cofactor biosynthesis. Proteins placed by automatic annotation (unreviewed entries).

Sub-pathway: pyridoxine 5'-phosphate from D-erythrose 4-phosphate
Step 3 of 5: phosphoserine transaminase (EC 2.6.1.52). Genes: serC (DC083_06920, A0A2U2ADU4)
  4-(phosphooxy)-L-threonine + 2-oxoglutarate = (R)-3-hydroxy-2-oxo-4-phosphooxybutanoate + L-glutamate [RHEA:16573]
  O-phospho-L-serine + 2-oxoglutarate = 3-phosphooxypyruvate + L-glutamate [RHEA:14329]
